MapMan bin: Coenzyme metabolism > iron-sulfur cluster assembly machinery > mitochondrial ISC system > transfer phase > assembly factor (IBA57)
Species: Lupinus albus
Database: MapMan bin assignment (PLAZA 5.0)
Identifier: 7.11.2.2.4
Parent bin: Coenzyme metabolism > iron-sulfur cluster assembly machinery > mitochondrial ISC system > transfer phase

Genes assigned to this bin (1):
- Lalb_Chr25g0283101
